Organism: Paramagnetospirillum caucaseum. Proteins placed by automatic annotation (unreviewed entries).

Sub-pathway: L-seryl-tRNA(Sec) from L-serine and tRNA(Sec)
Step 1 of 1: serine--tRNA ligase (EC 6.1.1.11). Genes: serS (H261_00847, M2ZWF6)
  tRNA(Sec) + L-serine + ATP = L-seryl-tRNA(Sec) + AMP + diphosphate + H(+) [RHEA:42580]
  tRNA(Ser) + L-serine + ATP = L-seryl-tRNA(Ser) + AMP + diphosphate + H(+) [RHEA:12292]

Pathway: selenocysteinyl-tRNA(Sec) biosynthesis (aminoacyl-trna biosynthesis) in Paramagnetospirillum caucaseum.
